AGORA2 Haemophilus influenzae 477: Sulfur metabolism
Organism: Haemophilus influenzae 477
5 reactions and 2 genes.
Reactions are grouped by the subsystem they have in other AGORA2 strains.

1. Thiosulfate Sulfurtransferase, EC 2.8.1.1
   hydrogen cyanide + thiosulfate(2-) <-> H+ + Sulfite + thiocyanate  (cytoplasm)
   Genes: Haemophilus_influenzae_477__.RAST.CDS.1755
   MetaNetX MNXR68599

2. AMP,sulfite:(FAD) oxidoreductase, irreversible
   AMP + FAD + 2 H+ + Sulfite -> 5-adenylyl sulfate(2-) + FADH2  (cytoplasm)

3. sulfite reductase (NADPH2), EC 1.8.1.2
   5 H+ + 3 NADPH + Sulfite -> 3 H2O + Hydrogen sulfide + 3 NADP+  (cytoplasm)

4. Hydrogen sulfide oxidation
   Hydrogen sulfide + 2 O2 -> 2 H+ + sulfate  (cytoplasm)

5. Thioredoxin reductase (EC 1.8.1.9)
   H+ + NADPH + Oxidized thioredoxin <-> NADP+ + Reduced thioredoxin  (cytoplasm)
   Genes: Haemophilus_influenzae_477__.RAST.CDS.589
   MetaNetX MNXR84310

Genes: Haemophilus_influenzae_477__.RAST.CDS.1755, Haemophilus_influenzae_477__.RAST.CDS.589